Pathway: Sphingolipid metabolism - Halosquirtibacter laminarini
KEGG pathway hlam00600
Organism: Halosquirtibacter laminarini (Prokaryotes > Bacteria > Bacteroidota > Halosquirtibacter)
Genes are placed on KEGG's reference pathway by orthology. The organism may not use every step.
Only part of this genome's gene assignments is listed here.
Class: Metabolism > Lipid metabolism

[Reactions]
3-Dehydrosphinganine => Oxidized ceramide. 3-Dehydrosphinganine + Acyl-CoA <=> Oxidized ceramide + CoA (R13552, EC 2.3.1.-). Catalysed by bacterial ceramide synthase: K4L44_13535.
Gangliotriaosylceramide-II3 sulfate => Lactosylceramide sulfate. Gangliotriaosylceramide-II3 sulfate + H2O <=> Lactosylceramide sulfate + N-Acetyl-D-galactosamine (R12963, EC 3.2.1.52). Catalysed by hexosaminidase: K4L44_16150.
GM4 => Galactosylceramide. Galactosylceramide + N-Acetylneuraminate <=> GM4 + H2O (R04018, EC 3.2.1.18). Catalysed by sialidase-1: K4L44_01970.
Globoside => alpha-D-Galactosyl-(1->4)-beta-D-galactosyl-(1->4)-beta-D-glucosyl-(1<->1)-ceramide. alpha-D-Galactosyl-(1->4)-beta-D-galactosyl-(1->4)-beta-D-glucosyl-(1<->1)-ceramide + N-Acetyl-D-galactosamine <=> Globoside + H2O (R04184, EC 3.2.1.52). Catalysed by hexosaminidase: K4L44_16150.
N-Acetyl-D-galactosaminyl-(N-acetylneuraminyl)-D-galactosyl-D-glucosylceramide => GM3. N-Acetyl-D-galactosaminyl-(N-acetylneuraminyl)-D-galactosyl-D-glucosylceramide + H2O <=> GM3 + N-Acetyl-D-galactosamine (R04586, EC 3.2.1.52). Catalysed by hexosaminidase: K4L44_16150.
GM3 => Lactosylceramide. Lactosylceramide + N-Acetylneuraminate <=> GM3 + H2O (R03491, EC 3.2.1.18). Catalysed by sialidase-1: K4L44_01970.
GA2 => Lactosylceramide. GA2 + H2O <=> Lactosylceramide + N-Acetyl-D-galactosamine (R03492, EC 3.2.1.52). Catalysed by hexosaminidase: K4L44_16150.
